Organism: Chinchilla lanigera
Source: Rat Genome Database Pathway Ontology annotations
Evidence codes: ISO sequence orthology

Genes annotated directly: ISO from SMPDB (23):
- Enpp7 (ectonucleotide pyrophosphatase/phosphodiesterase 7)
- Gba1 (glucosylceramidase beta 1)
- Ugt8 (UDP glycosyltransferase 8)
- Degs2 (delta 4-desaturase, sphingolipid 2)
- Glb1 (galactosidase beta 1)
- Sgpp2 (sphingosine-1-phosphate phosphatase 2)
- Gla (galactosidase alpha)
- Acer1 (alkaline ceramidase 1)
- Kdsr (3-ketodihydrosphingosine reductase)
- Arsa (arylsulfatase A)
- Sgms1 (sphingomyelin synthase 1)
- Ugcg (UDP-glucose ceramide glucosyltransferase)
- B4galt6 (beta-1,4-galactosyltransferase 6)
- Plpp1 (phospholipid phosphatase 1)
- Neu3 (neuraminidase 3)
- Acer3 (alkaline ceramidase 3)
- Gal3st1 (galactose-3-O-sulfotransferase 1)
- Sptlc2 (serine palmitoyltransferase long chain base subunit 2)
- Cerk (ceramide kinase)
- Sphk2 (sphingosine kinase 2)
- Galc (galactosylceramidase)
- Sgpl1 (sphingosine-1-phosphate lyase 1)
- Sptlc1 (serine palmitoyltransferase long chain base subunit 1)

Pathway: Fabry disease pathway
An X-linked inherited metabolic disorder resulting from alterations in lipid metabolic pathways. It is due to defects in alpha-galactosidase leading to accumulation of glycosphingolipids in blood vessels.
Identifier: PW:0002103
Parent terms: is a X-linked genetic disease pathway; is a sphingolipidosis pathway
